One subsystem of EMBL GEMs Bacillus lentus NBRC 16444, a genome-scale metabolic model of Bacillus lentus NBRC 16444: 9 reactions and 10 genes.
The model file names no subsystems; reactions are grouped by the subsystem or pathway that their identifiers have in BiGG, VMH, KEGG or MetaCyc, so a group may be only a fragment of its pathway.

1. 2-dehydro-3-deoxy-phosphogluconate aldolase, EC 4.1.2.55
   2-Dehydro-3-deoxy-D-gluconate 6-phosphate -> Glyceraldehyde 3-phosphate + Pyruvate  (cytosol)
   Genes: WP_066145024.1

2. Transketolase, EC 2.2.1.1
   Alpha-D-Ribose 5-phosphate + D-Xylulose 5-phosphate <-> Glyceraldehyde 3-phosphate + Sedoheptulose 7-phosphate  (cytosol)
   Genes: WP_066141002.1

3. Transketolase, EC 2.2.1.1
   D-Erythrose 4-phosphate + D-Xylulose 5-phosphate <-> D-Fructose 6-phosphate + Glyceraldehyde 3-phosphate  (cytosol)
   Genes: WP_066141002.1

4. Glucose 6-phosphate dehydrogenase, EC 1.1.1.49
   D-Glucose 6-phosphate + Nicotinamide adenine dinucleotide phosphate <-> 6-phospho-D-glucono-1,5-lactone + H+ + Nicotinamide adenine dinucleotide phosphate - reduced  (cytosol)
   Genes: WP_066137528.1

5. 6-phosphogluconolactonase, EC 3.1.1.31
   6-phospho-D-glucono-1,5-lactone + H2O -> 6-Phospho-D-gluconate + H+  (cytosol)
   Genes: WP_066143516.1 or WP_066145385.1

6. Phosphogluconate dehydrogenase, EC 1.1.1.44
   6-Phospho-D-gluconate + Nicotinamide adenine dinucleotide phosphate -> CO2 + Nicotinamide adenine dinucleotide phosphate - reduced + D-Ribulose 5-phosphate  (cytosol)
   Genes: WP_066146574.1

7. Ribulose 5-phosphate 3-epimerase, EC 5.1.3.1
   D-Ribulose 5-phosphate <-> D-Xylulose 5-phosphate  (cytosol)
   Genes: WP_066141064.1

8. Ribose-5-phosphate isomerase, EC 5.3.1.6
   Alpha-D-Ribose 5-phosphate <-> D-Ribulose 5-phosphate  (cytosol)
   Genes: WP_066137310.1 or WP_066143978.1

9. Glucose 6 phosphate isomerase, EC 5.3.1.9
   D-Glucose 6-phosphate <-> Beta D glucose 6 phosphate  (cytosol)
   Genes: WP_066146668.1

Subsystem: Pentose phosphate pathway